TRNA-queuosine biosynthesis in Nakamurella alba

Class: tRNA modification. Proteins placed by automatic annotation (unreviewed entries).

Member: tRNA-guanosine(34) preQ1 transglycosylase (EC 2.4.2.29). Genes: tgt (GIS00_15860, A0A7K1FQ87)
  7-aminomethyl-7-carbaguanine + guanosine(34) in tRNA = 7-aminomethyl-7-carbaguanosine(34) in tRNA + guanine [RHEA:24104]
